Organism: Anopheles quadriannulatus. Proteins placed by automatic annotation (unreviewed entries).

Member: deoxyhypusine monooxygenase (EC 1.14.99.29). Genes: AQUA008960 (A0A182XGJ2)
  [eIF5A protein]-deoxyhypusine + AH2 + O2 = [eIF5A protein]-hypusine + A + H2O [RHEA:14101]

Pathway: eIF5A hypusination (protein modification) in Anopheles quadriannulatus.
